EMBL GEMs Acidiphilium angustum ATCC 35903: Central Metabolism
Organism: Acidiphilium angustum ATCC 35903
4 reactions and 5 genes.
The model file names no subsystems; reactions are grouped by the subsystem or pathway that their identifiers have in BiGG, VMH, KEGG or MetaCyc, so a group may be only a fragment of its pathway.

- Flavin adenine dinucleotide oxidized + Glycerol 3-phosphate → Dihydroxyacetone phosphate + Flavin adenine dinucleotide reduced in the cytosol. Glycerol-3-phosphate dehydrogenase (FAD) (EC 1.1.99.5), encoded by WP_051657398.1.
- H+ + Nicotinamide adenine dinucleotide phosphate - reduced + Succinic semialdehyde ⇌ Gamma-hydroxybutyrate + Nicotinamide adenine dinucleotide phosphate in the cytosol. Gamma-hydroxybutyrate dehydrogenase (NADPH) (EC 1.1.1.-, 1.1.1.), encoded by WP_029310445.1.
- Acetoacetate + Succinyl-CoA → Acetoacetyl-CoA + Succinate in the cytosol. 3-oxoacid CoA-transferase (Succinyl-CoA: acetoacetate) (EC 2.8.3.5), encoded by WP_029313485.1 or (WP_029313485.1 and WP_029313486.1).
- ATP + Phosphate + Pyruvate → AMP + H+ + Phosphoenolpyruvate + Diphosphate in the cytosol. Pyruvate,phosphate dikinase. (EC 2.7.9.1), encoded by WP_029312471.1.